Protein homeostasis > ubiquitin-proteasome system > 26S proteasome > 19S regulatory particle > non-ATPase components > regulatory component RPN5
Chlamydomonas reinhardtii, MapMan bin assignment (PLAZA 5.0)

Identifier: 19.2.5.2.2.4
Parent bin: Protein homeostasis > ubiquitin-proteasome system > 26S proteasome > 19S regulatory particle > non-ATPase components

Genes assigned to this bin (1):
- CHLRE_14g632775v5 (uncharacterized protein)
